One subsystem of KBase model GCF_000153165.2, a genome-scale metabolic model of Maribacter sp. HTCC2170: 15 reactions and 13 genes.
The model file names no subsystems; reactions are grouped by the subsystem or pathway that their identifiers have in BiGG, VMH, KEGG or MetaCyc, so a group may be only a fragment of its pathway.

- 2-Oxoglutarate + L-histidinol-phosphate <-> L-Glutamate + imidazole acetol-phosphate in the cytosol. 5-Amino-2-oxopentanoate:2-oxoglutarate aminotransferase (EC 2.6.1.9), encoded by FB2170_RS11980.
- L-Glutamate + Formamide -> H2O + N-Formimino-L-glutamate in the cytosol. N-Formimino-L-glutamate formiminohydrolase (EC 3.5.3.8), encoded by FB2170_RS04905.
- ATP + PRPP -> PPi + H+ + Phosphoribosyl-ATP in the cytosol. 1-(5-phospho-D-ribosyl)-ATP:diphosphate phospho-alpha-D-ribosyl-transferase (EC 2.4.2.17), encoded by FB2170_RS11970.
- H2O + Phosphoribosyl-ATP -> PPi + 2 H+ + Phosphoribosyl-AMP in the cytosol. Phosphoribosyl-ATP pyrophosphohydrolase (EC 3.6.1.31), encoded by FB2170_RS12020.
- H2O + Phosphoribosyl-AMP <-> phosphoribosylformiminoaicar-phosphate in the cytosol. 1-(5-phospho-D-ribosyl)-AMP 1,6-hydrolase (EC 3.5.4.19), encoded by FB2170_RS12020.
- H+ + phosphoribosylformiminoaicar-phosphate <-> phosphoribulosylformimino-AICAR-phosphate in the cytosol. N-(5'-Phospho-D-ribosylformimino)-5-amino-1- (5''-phospho-D-ribosyl)-4-imidazolecarboxamide ketol-isomerase (EC 5.3.1.16), encoded by FB2170_RS12000.
- L-Glutamine + phosphoribulosylformimino-AICAR-phosphate -> L-Glutamate + 2 H+ + D-erythro-imidazol-glycerol-phosphate + AICAR in the cytosol. Imidazole-glycerol-3-phosphate synthase (EC 2.4.2.-, 4.1.3.-, 4.3.2.10), encoded by FB2170_RS12005 and FB2170_RS11990.
- D-erythro-imidazol-glycerol-phosphate -> H2O + imidazole acetol-phosphate in the cytosol. D-erythro-1-(Imidazol-4-yl)glycerol 3-phosphate hydro-lyase (EC 4.2.1.19), encoded by FB2170_RS11985.
- H2O + L-histidinol-phosphate -> Phosphate + L-Histidinol in the cytosol. L-Histidinol-phosphate phosphohydrolase (EC 3.1.3.15), encoded by FB2170_RS11985.
- NAD + L-Histidinol <-> NADH + H+ + L-Histidinal in the cytosol. L-Histidinol:NAD+ oxidoreductase (EC 1.1.1.23), encoded by FB2170_RS11975.
- H2O + NAD + L-Histidinal -> NADH + 2 H+ + L-Histidine in the cytosol. L-Histidinal:NAD+ oxidoreductase (EC 1.1.1.23), encoded by FB2170_RS11975.
- L-Histidine -> NH3 + Urocanate in the cytosol. L-histidine ammonia-lyase (urocanate-forming) (EC 4.3.1.3), encoded by FB2170_RS04875.
- H+ + 4-Imidazolone-5-propanoate <-> H2O + Urocanate in the cytosol. 4,5-Dihydro-4-oxo-5-imidazolepropanoate hydro-lyase (EC 4.2.1.49), encoded by FB2170_RS04885.
- H2O + H+ + 4-Imidazolone-5-propanoate -> N-Formimino-L-glutamate in the cytosol. 4-imidazolone-5-propanoate amidohydrolase (EC 3.5.2.7), encoded by FB2170_RS04880.
- H2O + NAD + Imidazole acetaldehyde -> NADH + 2 H+ + 4-Imidazoleacetate in the cytosol. Imidazole acetaldehyde:NAD+ oxidoreductase (EC 1.2.1.3), encoded by FB2170_RS13315.

Subsystem: Histidine metabolism